A KEGG organism pathway
Organism: Pseudomonas hormoni (Prokaryotes > Bacteria > other Gammaproteobacteria > Pseudomonas)
Genes are placed on KEGG's reference pathway by orthology. The organism may not use every step.
Only part of this genome's gene assignments is listed here.

Genes
* metH (KJF94_09715): 5-methyltetrahydrofolate--homocysteine methyltransferase [K00548; EC 2.1.1.13]

The pathway described above: Cobalamin transport and metabolism - Pseudomonas hormoni
KEGG pathway phom04980
Class: Organismal Systems > Digestive system
